Organism: Davidia involucrata
Source: MapMan bin assignment (PLAZA 5.0)

Genes assigned to this bin (6):
Dinv03612, Dinv32874, Dinv23065, Dinv25998, Dinv31443, Dinv37189

MapMan bin: Protein homeostasis > ubiquitin-proteasome system > membrane-associated protein degradation > ER-associated protein degradation (ERAD) > HRD1 E3 ubiquitin ligase complex > E2 ubiquitin-conjugating component Ubc7/13/14
Identifier: 19.2.4.2.1.2
Parent bin: Protein homeostasis > ubiquitin-proteasome system > membrane-associated protein degradation > ER-associated protein degradation (ERAD) > HRD1 E3 ubiquitin ligase complex
